Organism: Aequoribacter fuscus IMCC3088, genome GCF_009910365.1 (Gammaproteobacteria); 1 of 2 orthologous groups of one pathway present.

- AsnB, Asparagine synthetase B (glutamine-hydrolyzing) (COG0367; EC 6.3.5.4): EYZ66_RS11545 (WP_009576439.1, 552 aa)
Not found in this genome: AsnA (COG2502)

Pathway or system: Asparagine biosynthesis.
